L-phenylalanine degradation in Candidozyma haemuli

Class: Amino-acid degradation. Proteins placed by automatic annotation (unreviewed entries).

Sub-pathway: acetoacetate and fumarate from L-phenylalanine
Step 3 of 6: 4-hydroxyphenylpyruvate dioxygenase (EC 1.13.11.27). Genes: CXQ85_000872 (A0A2V1AUQ5)
  3-(4-hydroxyphenyl)pyruvate + O2 = homogentisate + CO2 [RHEA:16189]
